EMBL GEMs Streptomyces albus subsp albus NRRL B 1811: Threonine and Lysine Metabolism
Organism: Streptomyces albus subsp albus NRRL B 1811
14 reactions and 20 genes.
The model file names no subsystems; reactions are grouped by the subsystem or pathway that their identifiers have in BiGG, VMH, KEGG or MetaCyc, so a group may be only a fragment of its pathway.

reaction | equation | compartment | EC | gene rule | PMID
Aspartate kinase | L-Aspartate + ATP <-> 4-Phospho-L-aspartate + ADP | cytosol | 2.7.2.4 | NR995_RS14635 [WP_016473080_1] | -
Aspartate-semialdehyde dehydrogenase | L-Aspartate 4-semialdehyde + NADP+ + Phosphate <-> 4-Phospho-L-aspartate + H+ + NADPH | cytosol | 1.2.1.11 | NR995_RS26310 [WP_016468038_1] | -
L-allo-threonine dehydrogenase | L-Allo-threonine + NADP+ <-> L-2-Amino-3-oxobutanoate + H+ + NADPH | cytosol | 1.1.1.381 | NR995_RS01480 [WP_016471524_1] | -
Homoserine dehydrogenase (NADPH) | L-Homoserine + NADP+ <-> L-Aspartate 4-semialdehyde + H+ + NADPH | cytosol | 1.1.1.3 | NR995_RS09690 [WP_016469798_1] | -
Dihydrodipicolinate synthase | L-Aspartate 4-semialdehyde + Pyruvate -> 2,3-Dihydrodipicolinate + H+ + 2 H2O | cytosol | - | dapA [WP_016470197_1] or NR995_RS31690 [WP_030407124_1] or WP_031175192.1 | -
Dihydrodipicolinate reductase (NADPH) | 2,3-Dihydrodipicolinate + H+ + NADPH -> NADP+ + 2,3,4,5-Tetrahydrodipicolinate | cytosol | 1.3.1.26 | dapB [WP_016470192_1] | -
Tetrahydrodipicolinate succinylase | H2O + Succinyl-CoA + 2,3,4,5-Tetrahydrodipicolinate -> CoA + N-Succinyl-2-L-amino-6-oxoheptanedioate | cytosol | 2.3.1.117 | dapD [WP_016468181_1] or NR995_RS19985 [WP_031029605_1] | -
Succinyldiaminopimelate transaminase | 2-Oxoglutarate + N-Succinyl-LL-2,6-diaminoheptanedioate <-> L-Glutamate + N-Succinyl-2-L-amino-6-oxoheptanedioate | cytosol | 2.6.1.17 | NR995_RS15340 [WP_030407772_1] or WP_031176370.1 | -
Homoserine kinase | ATP + L-Homoserine -> ADP + H+ + O-Phospho-L-homoserine | cytosol | 2.7.1.39 | WP_033228669.1 | -
Threonine synthase | H2O + O-Phospho-L-homoserine -> Phosphate + L-Threonine | cytosol | 4.2.3.1 | WP_016472375.1 or thrC [WP_041968901_1] | -
Succinyl-diaminopimelate desuccinylase | H2O + N-Succinyl-LL-2,6-diaminoheptanedioate -> LL-2,6-Diaminoheptanedioate + Succinate | cytosol | 3.5.1.18 | WP_031176369.1 | -
Diaminopimelate epimerase | LL-2,6-Diaminoheptanedioate <-> Meso-2,6-Diaminoheptanedioate | cytosol | 5.1.1.7 | WP_030409328.1 | -
Diaminopimelate decarboxylase | Meso-2,6-Diaminoheptanedioate + H+ -> CO2 + L-Lysine | cytosol | 4.1.1.20 | lysA [WP_031025908_1] or NR995_RS07120 [WP_031174817_1] | -
Lysine decarboxylase | H+ + L-Lysine -> 1,5-Diaminopentane + CO2 | cytosol | 4.1.1.18 | WP_031175684.1 | -